Solute transport > carrier-mediated transport > APC superfamily > cation:chloride co-transporter (CCC)
Quercus lobata, MapMan bin assignment (PLAZA 5.0)

Identifier: 24.2.3.9
Parent bin: Solute transport > carrier-mediated transport > APC superfamily

Genes assigned to this bin (1):
- CCC1 (cation-chloride co-transporter 1)
